Organism: Grantiella picta. Proteins placed by automatic annotation (unreviewed entries).

Sub-pathway: L-methionine from L-homocysteine (MetH route)
Step 1 of 1: methionine synthase (EC 2.1.1.13). Genes: Mtr_0 (GRAPIC_R03780, A0A7K6E5L9)
  (6S)-5-methyl-5,6,7,8-tetrahydrofolate + L-homocysteine = (6S)-5,6,7,8-tetrahydrofolate + L-methionine [RHEA:11172]

Not placed at a step:
Other members. Genes: Bhmt (GRAPIC_R02460, A0A7K6ERI8)

Pathway: L-methionine biosynthesis via de novo pathway (amino-acid biosynthesis) in Grantiella picta.
